A KEGG organism pathway
Organism: Sinocyclocheilus anshuiensis (Eukaryotes > Animals > Fishes > Cypriniformes)
Genes are placed on KEGG's reference pathway by orthology. The organism may not use every step.

## Reaction sequence 1
1) [Protein]-L-serine => (Xyl)1 (Ser)1. UDP-D-xylose + [Protein]-L-serine <=> UDP + G00154 (R05925, EC 2.4.2.26). Catalysed by protein xylosyltransferase: 107654585, xylt2 (107665700), 107686990, 107690267.
2) (Xyl)1 (Ser)1 => (Gal)1 (Xyl)1 (Ser)1. UDP-D-galactose + G00154 <=> UDP + G00155 (R05926, EC 2.4.1.133). Catalysed by xylosylprotein 4-beta-galactosyltransferase: 107662034, b4galt7 (107664790).
3) (Gal)1 (Xyl)1 (Ser)1 => (Gal)2 (Xyl)1 (Ser)1. UDP-D-galactose + G00155 <=> UDP + G00156 (R05927, EC 2.4.1.134). Catalysed by galactosylxylosylprotein 3-beta-galactosyltransferase: 107680432, 107699339.
4) (Gal)2 (Xyl)1 (Ser)1 => (Gal)2 (GlcA)1 (Xyl)1 (Ser)1. UDP-D-glucuronate + G00156 <=> UDP + G00157 (R05928, EC 2.4.1.135). Catalysed by galactosylgalactosylxylosylprotein 3-beta-glucuronosyltransferase 3: 107669233, b3gat3 (107691906).

## Reaction sequence 2
1) (Gal)2 (GlcA)1 (Xyl)1 (Ser)1 => (Gal)2 (GlcA)1 (GlcNAc)1 (Xyl)1 (Ser)1. UDP-N-acetyl-D-glucosamine + G00157 <=> UDP + G00162 (R05930, EC 2.4.1.223). Catalysed by alpha-1,4-N-acetylglucosaminyltransferase EXTL2: extl2 (107681726), 107701317; alpha-1,4-N-acetylglucosaminyltransferase EXTL3: 107669453, 107704067.
2) (Gal)2 (GlcA)1 (GlcNAc)1 (Xyl)1 (Ser)1 => (Gal)2 (GlcA)2 (GlcNAc)1 (Xyl)1 (Ser)1. UDP-D-glucuronate + G00162 <=> UDP + G00163 (R05935, EC 2.4.1.225). Catalysed by glucuronyl/N-acetylglucosaminyl transferase EXT1: ext1b (107654722), 107654729, 107659874, 107671458, 107685778, 107688215, 107688378, 107696533; glucuronyl/N-acetylglucosaminyl transferase EXT2: 107671371, 107683605, ext2 (107688159).
3) (Gal)2 (GlcA)2 (GlcNAc)1 (Xyl)1 (Ser)1 => (Gal)2 (GlcA)2 (GlcNAc)2 (Xyl)1 (Ser)1. UDP-N-acetyl-D-glucosamine + G00163 <=> UDP + G00164 (R05936, EC 2.4.1.224). Catalysed by alpha-1,4-N-acetylglucosaminyltransferase EXTL3: 107669453, 107704067.

## Further reactions
  G00164 + UDP-D-glucuronate <=> G00165 + UDP (R10138, EC 2.4.1.225). Catalysed by glucuronyl/N-acetylglucosaminyl transferase EXT1: ext1b, 107654729, 107659874, 107671458, 107685778, 107688215, 107688378, 107696533; glucuronyl/N-acetylglucosaminyl transferase EXT2: 107671371, 107683605, ext2.
  G00165 + UDP-N-acetyl-D-glucosamine <=> G13062 + UDP (R10139, EC 2.4.1.224). Catalysed by glucuronyl/N-acetylglucosaminyl transferase EXT1: ext1b, 107654729, 107659874, 107671458, 107685778, 107688215, 107688378, 107696533; glucuronyl/N-acetylglucosaminyl transferase EXT2: 107671371, 107683605, ext2.

## Other genes on the map
  107654638: heparan sulfate glucosamine 3-O-sulfotransferase 1-like [K01024; EC 2.8.2.23]
  107656739: heparan sulfate glucosamine 3-O-sulfotransferase 1-like [K01024; EC 2.8.2.23]
  107663220: heparan sulfate glucosamine 3-O-sulfotransferase 1-like [K01024; EC 2.8.2.23]
  107676119: heparan sulfate glucosamine 3-O-sulfotransferase 1-like [K01024; EC 2.8.2.23]
  107686529: heparan sulfate glucosamine 3-O-sulfotransferase 1-like [K01024; EC 2.8.2.23]
  hs3st1l1 (107689363): heparan sulfate glucosamine 3-O-sulfotransferase 1-like [K01024; EC 2.8.2.23]
  107663974: D-glucuronyl C5-epimerase-like [K01793; EC 5.1.3.17]
  107670231: D-glucuronyl C5-epimerase-like [K01793; EC 5.1.3.17]
  107673273: D-glucuronyl C5-epimerase-like [K01793; EC 5.1.3.17]
  107700477: D-glucuronyl C5-epimerase-like [K01793; EC 5.1.3.17]
  107679861: heparan sulfate 2-O-sulfotransferase 1-like [K02513; EC 2.8.2.-]
  107691454: heparan sulfate 2-O-sulfotransferase 1-like [K02513; EC 2.8.2.-]
  107693691: heparan sulfate 2-O-sulfotransferase 1-like [K02513; EC 2.8.2.-]
  107694133: heparan sulfate 2-O-sulfotransferase 1 [K02513; EC 2.8.2.-]
  107677314: heparan-sulfate 6-O-sulfotransferase 1-B [K02514; EC 2.8.2.-]
  hs6st1a (107678693): heparan-sulfate 6-O-sulfotransferase 1-A [K02514; EC 2.8.2.-]
  107697682: heparan-sulfate 6-O-sulfotransferase 1-B-like [K02514; EC 2.8.2.-]
  107685489: bifunctional heparan sulfate N-deacetylase/N-sulfotransferase 1-like [K02576; EC 3.5.1.-, 2.8.2.8]
  ndst1b (107689187): bifunctional heparan sulfate N-deacetylase/N-sulfotransferase 1-like [K02576; EC 3.5.1.-, 2.8.2.8]
  107693047: bifunctional heparan sulfate N-deacetylase/N-sulfotransferase 1-like [K02576; EC 3.5.1.-, 2.8.2.8]
  107694492: bifunctional heparan sulfate N-deacetylase/N-sulfotransferase 1-like [K02576; EC 3.5.1.-, 2.8.2.8]
  ndst2a (107666426): bifunctional heparan sulfate N-deacetylase/N-sulfotransferase 2-like [K02577; EC 3.5.1.-, 2.8.2.8]
  107684097: bifunctional heparan sulfate N-deacetylase/N-sulfotransferase 2-like isoform X1 [K02577; EC 3.5.1.-, 2.8.2.8]
  107690932: bifunctional heparan sulfate N-deacetylase/N-sulfotransferase 2-like [K02577; EC 3.5.1.-, 2.8.2.8]
  107696866: bifunctional heparan sulfate N-deacetylase/N-sulfotransferase 2-like [K02577; EC 3.5.1.-, 2.8.2.8]
  107656734: bifunctional heparan sulfate N-deacetylase/N-sulfotransferase 4-like [K02579; EC 3.5.1.-, 2.8.2.8]
  107702380: bifunctional heparan sulfate N-deacetylase/N-sulfotransferase 4-like [K02579; EC 3.5.1.-, 2.8.2.8]
  hs3st2 (107674621): heparan sulfate glucosamine 3-O-sulfotransferase 2-like [K07808; EC 2.8.2.29]
  107703334: heparan sulfate glucosamine 3-O-sulfotransferase 2-like [K07808; EC 2.8.2.29]
  hs3st3l (107653997): heparan sulfate glucosamine 3-O-sulfotransferase 3A1 [K07809; EC 2.8.2.30]
  107670547: heparan sulfate glucosamine 3-O-sulfotransferase 3A1-like [K07809; EC 2.8.2.30]
  107672504: heparan sulfate glucosamine 3-O-sulfotransferase 3B1-like [K07809; EC 2.8.2.30]
  107684140: heparan sulfate glucosamine 3-O-sulfotransferase 3A1-like [K07809; EC 2.8.2.30]
  107692452: heparan sulfate glucosamine 3-O-sulfotransferase 3B1-like [K07809; EC 2.8.2.30]
  107692458: heparan sulfate glucosamine 3-O-sulfotransferase 3B1-like [K07809; EC 2.8.2.30]
  107704230: heparan sulfate glucosamine 3-O-sulfotransferase 3B1-like [K07809; EC 2.8.2.30]
  107704231: heparan sulfate glucosamine 3-O-sulfotransferase 3B1-like [K07809; EC 2.8.2.30]
  hs6st2 (107658074): heparan-sulfate 6-O-sulfotransferase 2 [K08102; EC 2.8.2.-]
  107661387: heparan-sulfate 6-O-sulfotransferase 2-like isoform X1 [K08102; EC 2.8.2.-]
  107655503: heparan-sulfate 6-O-sulfotransferase 3-like [K08103; EC 2.8.2.-]
  107660115: heparan-sulfate 6-O-sulfotransferase 3-like [K08103; EC 2.8.2.-]
  hs6st3b (107663930): heparan-sulfate 6-O-sulfotransferase 3 [K08103; EC 2.8.2.-]
  107678156: heparan-sulfate 6-O-sulfotransferase 3-like [K08103; EC 2.8.2.-]
  hs3st5 (107656466): heparan sulfate glucosamine 3-O-sulfotransferase 5 isoform X1 [K08104; EC 2.8.2.23]

The pathway described above: Glycosaminoglycan biosynthesis - heparan sulfate / heparin - Sinocyclocheilus anshuiensis
KEGG pathway sanh00534
Class: Metabolism > Glycan biosynthesis and metabolism

Heparan sulfate (HS) and heparin (Hep) are glycosaminoglycans with repeating disaccharide units that consist of alternating residues of alpha-D-glucosamine (GlcN) and uronic acid, the latter being either beta-D-glucuronic acid (GlcA) or alpha-L-iduronic acid (IdoA). In these sugar residues, sulfation modification may be performed at various positions. Structural studies show that Hep possesses a higher degree of sulfation than HS. The biosynthesis of HS/Hep occurs with the addition of the first GlcNAc residue by EXTL3 glycosyltransferase after completion of tetrasaccharide linkage region attached to serine residue of a core protein. The chain polymeraization is then catalyzed by EXT1 and EXT2 transferases. As the chain polymerizes, HS/Hep undergoes a series of modification reactions including N-deacetylation, N-sulfation, epimerization, and subsequently O-sulfation. As final products of biosynthesis, HS is present in the form of hepran sulfate proteoglycan (HSPG) whereas Hep exists as a sugar chain without a core protein. The proteoglycan families with HS, as well as CS (chondroitin sulfate), DS (dermatan sulfate), and KS (keratan sulfate), are composed of two main types depending on the subcellular locations: cell membrane and extracellular matrix. HS/Hep has been shown to bind to a variety of molecules, such as growth factors, chemokines, morphogens, and extracellular matrix components.

## Modules complete in this genome
  Glycosaminoglycan biosynthesis, linkage tetrasaccharide (M00057)
  Glycosaminoglycan biosynthesis, heparan sulfate backbone (M00059)
